D-alanine biosynthesis in Luteibacter rhizovicinus DSM 16549

Class: Amino-acid biosynthesis. Proteins placed by automatic annotation (unreviewed entries).

Sub-pathway: D-alanine from L-alanine
Step 1 of 1: alanine racemase (EC 5.1.1.1). Genes: BJI69_00810 (A0A1L3ENN7)
  L-alanine = D-alanine [RHEA:20249]
